# C5-Branched dibasic acid metabolism - Agarivorans sediminis
KEGG pathway agz00660
Organism: Agarivorans sediminis (Prokaryotes > Bacteria > other Gammaproteobacteria > Agarivorans)
The steps and any description are KEGG's general ones. This genome's genes are matched to them by orthology.
Class: Metabolism > Carbohydrate metabolism

Isoleucine biosynthesis, pyruvate => 2-oxobutanoate (module M00535, complete in this genome):
1) Pyruvate => (R)-2-Methylmalate. Acetyl-CoA + Pyruvate + H2O <=> (R)-2-Methylmalate + CoA (R07399, EC 2.3.3.21). Catalysed by (R)-citramalate synthase: M0C34_09100.
2) (R)-2-Methylmalate <=> 2-Methylmaleate. (R)-2-Methylmalate <=> 2-Methylmaleate + H2O (R03896, EC 4.2.1.35). Catalysed by 3-isopropylmalate/(R)-2-methylmalate dehydratase large subunit: leuC (M0C34_09110); 3-isopropylmalate/(R)-2-methylmalate dehydratase small subunit: leuD (M0C34_09105).
3) 2-Methylmaleate <=> D-erythro-3-Methylmalate. 2-Methylmaleate + H2O <=> D-erythro-3-Methylmalate (R03898, EC 4.2.1.35). Catalysed by 3-isopropylmalate/(R)-2-methylmalate dehydratase large subunit: leuC; 3-isopropylmalate/(R)-2-methylmalate dehydratase small subunit: leuD.
4) D-erythro-3-Methylmalate <=> 2-Oxobutanoate. 2-Oxobutanoate + CO2 + NADH + H+ <=> D-erythro-3-Methylmalate + NAD+ (R00994, EC 1.1.1.85). Catalysed by 3-isopropylmalate dehydrogenase: leuB (M0C34_11850).

Further reactions:
- Pyruvate => (S)-2-Acetolactate. (S)-2-Acetolactate + CO2 <=> 2 Pyruvate (R00226, EC 2.2.1.6). Catalysed by acetolactate synthase I/II/III large subunit: ilvG (M0C34_01780), M0C34_17525; acetolactate synthase I/III small subunit: ilvN (M0C34_17520); acetolactate synthase II small subunit: ilvM (M0C34_01775).
- Itaconate <=> Itaconyl-CoA. ATP + Itaconate + CoA <=> ADP + Orthophosphate + Itaconyl-CoA (R02404, EC 6.2.1.5). Catalysed by succinyl-CoA synthetase alpha subunit: sucD (M0C34_11270); succinyl-CoA synthetase beta subunit: sucC (M0C34_11275).

Modules complete in this genome:
- Isoleucine biosynthesis, pyruvate => 2-oxobutanoate (M00535)
